Polycyclic aromatic hydrocarbon degradation in Cupriavidus taiwanensis LMG 19424
Subsystem of Path2Models BMID000000140783, a genome-scale metabolic model of Cupriavidus taiwanensis LMG 19424. It holds 3 reactions and 3 genes.
The model assigns no subsystems; reactions are grouped by the KEGG pathway of their KEGG reaction, so a group may be only a fragment of its pathway. Arrows are two-way because the pipeline did not curate directions.

1. Protocatechuate:oxygen 3,4-oxidoreductase (decyclizing) (MNXR4119_i), EC 1.13.11.3
   2 H(+) + 3-carboxy-cis,cis-muconate(3-) <-> 3,4-dihydroxybenzoate + dioxygen  (intracellular)
   KEGG R01631

2. salicylate,NADH:oxygen oxidoreductase (1-hydroxylating, decarboxylating) (MNXR7212_i), EC 1.14.13.1
   2 H(+) + NADH(2-) + salicylate + dioxygen <-> CO(2) + catechol + H2O + NAD(+)  (intracellular)
   Genes: RALTA_RS18570 [RALTA_B0587] or MetaCyc_GJNE_533_MONOMER or MetaCyc_GJNE_849_MONOMER
   KEGG R00818

3. 1-hydroxy-2-naphthoate,NADH:oxygen oxidoreductase (2-hydroxylating, decarboxylating) (MNXR16236_i), EC 1.14.13.1, 1.14.13.135
   2 H(+) + NADH(2-) + 1-hydroxy-2-naphthoate + dioxygen <-> CO(2) + H2O + NAD(+) + naphthalene-1,2-diol  (intracellular)
   Genes: RALTA_RS18570 [RALTA_B0587]
   KEGG R05632

Genes: RALTA_RS18570, MetaCyc_GJNE_533_MONOMER, MetaCyc_GJNE_849_MONOMER